Organism: Caballeronia arationis. Proteins placed by automatic annotation (unreviewed entries).

Member: UDP-N-acetylglucosamine diphosphorylase (EC 2.7.7.23); glucosamine-1-phosphate N-acetyltransferase (EC 2.3.1.157). Genes: glmU (SAMN05446927_3405, A0A7Z7I6I1)
  N-acetyl-alpha-D-glucosamine 1-phosphate + UTP + H(+) = UDP-N-acetyl-alpha-D-glucosamine + diphosphate [RHEA:13509]
  alpha-D-glucosamine 1-phosphate + acetyl-CoA = N-acetyl-alpha-D-glucosamine 1-phosphate + CoA + H(+) [RHEA:13725]
Member: UDP-3-O-(3-hydroxymyristoyl)glucosamine N-acyltransferase (EC 2.3.1.191). Genes: lpxD (SAMN05446927_5184, A0A7Z7IA05)
  a UDP-3-O-[(3R)-3-hydroxyacyl]-alpha-D-glucosamine + a (3R)-hydroxyacyl-[ACP] = a UDP-2-N,3-O-bis[(3R)-3-hydroxyacyl]-alpha-D-glucosamine + holo-[ACP] + H(+) [RHEA:53836]
Member: lipid-A-disaccharide synthase (EC 2.4.1.182). Genes: lpxB (SAMN05446927_5181, A0A7Z7I9M1)
  a lipid X + a UDP-2-N,3-O-bis[(3R)-3-hydroxyacyl]-alpha-D-glucosamine = a lipid A disaccharide + UDP + H(+) [RHEA:67828]

Pathway: LPS lipid A biosynthesis (bacterial outer membrane biogenesis) in Caballeronia arationis.
